Purine metabolism - Ruminococcus champanellensis
KEGG pathway rch00230
Organism: Ruminococcus champanellensis (Prokaryotes > Bacteria > Clostridia > Ruminococcus)
Genes are placed on KEGG's reference pathway by orthology. The organism may not use every step.
Only part of this genome's gene assignments is listed here.
Class: Metabolism > Nucleotide metabolism

De novo purine biosynthesis, PRPP + glutamine => IMP (module M00048, partly present):
1) 5-Phospho-alpha-D-ribose 1-diphosphate + L-Glutamine => 5-Phosphoribosylamine. 5-Phosphoribosylamine + Diphosphate + L-Glutamate <=> L-Glutamine + 5-Phospho-alpha-D-ribose 1-diphosphate + H2O (R01072, EC 2.4.2.14). Catalysed by amidophosphoribosyltransferase: RUM_18600.
2) 5-Phosphoribosylamine => 5'-Phosphoribosylglycinamide. ATP + 5-Phosphoribosylamine + Glycine <=> ADP + Orthophosphate + 5'-Phosphoribosylglycinamide (R04144, EC 6.3.4.13). Catalysed by phosphoribosylamine---glycine ligase: RUM_18660.
3) 5'-Phosphoribosylglycinamide => 5'-Phosphoribosyl-N-formylglycinamide. 10-Formyltetrahydrofolate + 5'-Phosphoribosylglycinamide <=> Tetrahydrofolate + 5'-Phosphoribosyl-N-formylglycinamide (R04325, EC 2.1.2.2). Catalysed by phosphoribosylglycinamide formyltransferase 1: RUM_18630.
4) 5'-Phosphoribosyl-N-formylglycinamide => 2-(Formamido)-N1-(5'-phosphoribosyl)acetamidine. ATP + 5'-Phosphoribosyl-N-formylglycinamide + L-Glutamine + H2O <=> ADP + Orthophosphate + 2-(Formamido)-N1-(5'-phosphoribosyl)acetamidine + L-Glutamate (R04463, EC 6.3.5.3). Catalysed by phosphoribosylformylglycinamidine synthase: RUM_04840.
5) 2-(Formamido)-N1-(5'-phosphoribosyl)acetamidine => Aminoimidazole ribotide. ATP + 2-(Formamido)-N1-(5'-phosphoribosyl)acetamidine <=> ADP + Orthophosphate + Aminoimidazole ribotide (R04208, EC 6.3.3.1). Catalysed by phosphoribosylformylglycinamidine cyclo-ligase: RUM_18620.
6) Aminoimidazole ribotide => 5-Carboxyamino-1-(5-phospho-D-ribosyl)imidazole. Reaction R07404.
7) 5-Carboxyamino-1-(5-phospho-D-ribosyl)imidazole <=> 1-(5-Phospho-D-ribosyl)-5-amino-4-imidazolecarboxylate (R07405, EC 5.4.99.18). Catalysed by 5-(carboxyamino)imidazole ribonucleotide mutase: RUM_18580.
8) 1-(5-Phospho-D-ribosyl)-5-amino-4-imidazolecarboxylate <=> 1-(5'-Phosphoribosyl)-5-amino-4-(N-succinocarboxamide)-imidazole. ATP + 1-(5-Phospho-D-ribosyl)-5-amino-4-imidazolecarboxylate + L-Aspartate <=> ADP + Orthophosphate + 1-(5'-Phosphoribosyl)-5-amino-4-(N-succinocarboxamide)-imidazole (R04591, EC 6.3.2.6). Catalysed by phosphoribosylaminoimidazole-succinocarboxamide synthase: RUM_18590.
9) 1-(5'-Phosphoribosyl)-5-amino-4-(N-succinocarboxamide)-imidazole <=> 1-(5'-Phosphoribosyl)-5-amino-4-imidazolecarboxamide. 1-(5'-Phosphoribosyl)-5-amino-4-(N-succinocarboxamide)-imidazole <=> Fumarate + 1-(5'-Phosphoribosyl)-5-amino-4-imidazolecarboxamide (R04559, EC 4.3.2.2). Catalysed by adenylosuccinate lyase: RUM_02680.
10) 1-(5'-Phosphoribosyl)-5-amino-4-imidazolecarboxamide => 1-(5'-Phosphoribosyl)-5-formamido-4-imidazolecarboxamide. 10-Formyltetrahydrofolate + 1-(5'-Phosphoribosyl)-5-amino-4-imidazolecarboxamide <=> Tetrahydrofolate + 1-(5'-Phosphoribosyl)-5-formamido-4-imidazolecarboxamide (R04560, EC 2.1.2.3). Catalysed by phosphoribosylaminoimidazolecarboxamide formyltransferase / IMP cyclohydrolase: RUM_18650.
11) 1-(5'-Phosphoribosyl)-5-formamido-4-imidazolecarboxamide <=> IMP. IMP + H2O <=> 1-(5'-Phosphoribosyl)-5-formamido-4-imidazolecarboxamide (R01127, EC 3.5.4.10). Catalysed by phosphoribosylaminoimidazolecarboxamide formyltransferase / IMP cyclohydrolase: RUM_18650; IMP cyclohydrolase: RUM_18640.

Guanine ribonucleotide biosynthesis, IMP => GDP,GTP (module M00050, partly present):
1) IMP => Xanthosine 5'-phosphate. IMP + NAD+ + H2O <=> Xanthosine 5'-phosphate + NADH + H+ (R01130, EC 1.1.1.205). Catalysed by IMP dehydrogenase: RUM_02120.
2) Xanthosine 5'-phosphate => GMP. ATP + Xanthosine 5'-phosphate + Ammonia <=> AMP + Diphosphate + GMP (R01230, EC 6.3.5.2). Catalysed by GMP synthase (glutamine-hydrolysing): RUM_12060. Alternatively: ATP + Xanthosine 5'-phosphate + L-Glutamine + H2O <=> AMP + Diphosphate + GMP + L-Glutamate (R01231, EC 6.3.5.2). Catalysed by GMP synthase (glutamine-hydrolysing): RUM_12060.
3) GMP <=> GDP. ATP + GMP <=> ADP + GDP (R00332, EC 2.7.4.8). Catalysed by guanylate kinase: RUM_08350.
4) GDP <=> GTP. Reaction R00330.

Adenine ribonucleotide biosynthesis, IMP => ADP,ATP (module M00049, partly present):
1) IMP => N6-(1,2-Dicarboxyethyl)-AMP. GTP + IMP + L-Aspartate <=> GDP + Orthophosphate + N6-(1,2-Dicarboxyethyl)-AMP (R01135, EC 6.3.4.4). Catalysed by adenylosuccinate synthase: RUM_07200.
2) N6-(1,2-Dicarboxyethyl)-AMP => AMP. N6-(1,2-Dicarboxyethyl)-AMP <=> Fumarate + AMP (R01083, EC 4.3.2.2). Catalysed by adenylosuccinate lyase: RUM_02680.
3) AMP <=> ADP. ATP + AMP <=> 2 ADP (R00127, EC 2.7.4.3). Catalysed by adenylate kinase: RUM_14880.
4) ADP <=> ATP. Reaction R00331.

Guanine ribonucleotide degradation, GMP => Urate (module M00959, partly present):
1) GMP => Guanosine. GMP + H2O <=> Guanosine + Orthophosphate (R01227, EC 3.1.3.5). Catalysed by 5'/3'-nucleotidase: RUM_20660.
2) Guanosine <=> Guanine. Guanosine + Orthophosphate <=> Guanine + alpha-D-Ribose 1-phosphate (R02147, EC 2.4.2.1). Catalysed by purine-nucleoside phosphorylase: RUM_23680.
3) Guanine => Xanthine. Reaction R01676.
4) Xanthine => Urate. Reaction R02103 or R02107.

Further reactions:
IMP => Inosine. IMP + H2O <=> Inosine + Orthophosphate (R01126, EC 3.1.3.5). Catalysed by 5'/3'-nucleotidase: RUM_20660.
AMP => Adenosine. AMP + H2O <=> Adenosine + Orthophosphate (R00183, EC 3.1.3.5). Catalysed by 5'/3'-nucleotidase: RUM_20660.
Inosine <=> Hypoxanthine. Inosine + Orthophosphate <=> Hypoxanthine + alpha-D-Ribose 1-phosphate (R01863, EC 2.4.2.1). Catalysed by purine-nucleoside phosphorylase: RUM_23680.
D-Ribose 5-phosphate => 5-Phospho-alpha-D-ribose 1-diphosphate. ATP + D-Ribose 5-phosphate <=> AMP + 5-Phospho-alpha-D-ribose 1-diphosphate (R01049, EC 2.7.6.1). Catalysed by ribose-phosphate pyrophosphokinase: RUM_20540.
Hypoxanthine => IMP. IMP + Diphosphate <=> Hypoxanthine + 5-Phospho-alpha-D-ribose 1-diphosphate (R01132, EC 2.4.2.8). Catalysed by hypoxanthine phosphoribosyltransferase: RUM_16250.
Adenine <=> Deoxyadenosine. Deoxyadenosine + Orthophosphate <=> Adenine + 2-Deoxy-D-ribose 1-phosphate (R02557, EC 2.4.2.1). Catalysed by purine-nucleoside phosphorylase: RUM_23680.
dAMP <=> dADP. ATP + dAMP <=> ADP + dADP (R01547, EC 2.7.4.3). Catalysed by adenylate kinase: RUM_14880.
dAMP <=> Deoxyadenosine. dAMP + H2O <=> Deoxyadenosine + Orthophosphate (R02088, EC 3.1.3.5). Catalysed by 5'/3'-nucleotidase: RUM_20660.
Deoxyinosine <=> Hypoxanthine. Deoxyinosine + Orthophosphate <=> Hypoxanthine + 2-Deoxy-D-ribose 1-phosphate (R02748, EC 2.4.2.1). Catalysed by purine-nucleoside phosphorylase: RUM_23680.
Adenosine <=> Adenine. Adenosine + Orthophosphate <=> Adenine + alpha-D-Ribose 1-phosphate (R01561, EC 2.4.2.1). Catalysed by purine-nucleoside phosphorylase: RUM_23680.
Xanthine => Xanthosine 5'-phosphate. Xanthosine 5'-phosphate + Diphosphate <=> Xanthine + 5-Phospho-alpha-D-ribose 1-diphosphate (R02142, EC 2.4.2.8). Catalysed by hypoxanthine phosphoribosyltransferase: RUM_16250.
Xanthosine 5'-phosphate => Xanthosine. Xanthosine 5'-phosphate + H2O <=> Xanthosine + Orthophosphate (R02719, EC 3.1.3.5). Catalysed by 5'/3'-nucleotidase: RUM_20660.
Xanthosine <=> Xanthine. Xanthosine + Orthophosphate <=> Xanthine + alpha-D-Ribose 1-phosphate (R02297, EC 2.4.2.1). Catalysed by purine-nucleoside phosphorylase: RUM_23680.
P1,P4-Bis(5'-adenosyl)tetraphosphate => ATP. P1,P4-Bis(5'-adenosyl)tetraphosphate + H2O <=> ATP + AMP (R00184, EC 3.6.1.17). Catalysed by bis(5'-nucleosidyl)-tetraphosphatase: RUM_04020.
ATP => AMP. ATP + H2O <=> AMP + Diphosphate (R00087, EC 3.6.1.9). Catalysed by nucleoside triphosphate diphosphatase: RUM_10090.
ATP => dATP. ATP + Formate <=> dATP + CO2 + H2O (R11634, EC 1.1.98.6). Catalysed by ribonucleoside-triphosphate reductase (formate): RUM_22960.
Guanine => GMP. GMP + Diphosphate <=> Guanine + 5-Phospho-alpha-D-ribose 1-diphosphate (R01229, EC 2.4.2.8). Catalysed by hypoxanthine phosphoribosyltransferase: RUM_16250.
dGTP => dGMP. dGTP + H2O <=> dGMP + Diphosphate (R01855, EC 3.6.1.-). Catalysed by XTP/dITP diphosphohydrolase: RUM_12970.
dGMP <=> Deoxyguanosine. dGMP + H2O <=> Deoxyguanosine + Orthophosphate (R01968, EC 3.1.3.5). Catalysed by 5'/3'-nucleotidase: RUM_20660.
dGMP <=> dGDP. ATP + dGMP <=> ADP + dGDP (R02090, EC 2.7.4.8). Catalysed by guanylate kinase: RUM_08350.
N6-Succino-2-amino-2'-deoxyadenylate => dZMP. N6-Succino-2-amino-2'-deoxyadenylate <=> dZMP + Fumarate (R12851, EC 4.3.2.2). Catalysed by adenylosuccinate lyase: RUM_02680.
dZMP => dZDP. dZMP + ATP <=> dZDP + ADP (R12852, EC 2.7.4.8). Catalysed by guanylate kinase: RUM_08350.
Deoxyguanosine <=> Guanine. Deoxyguanosine + Orthophosphate <=> Guanine + 2-Deoxy-D-ribose 1-phosphate (R01969, EC 2.4.2.1). Catalysed by purine-nucleoside phosphorylase: RUM_23680.
dGTP => Deoxyguanosine. dGTP + H2O <=> Deoxyguanosine + Triphosphate (R01856, EC 3.1.5.1). Catalysed by dGTPase: RUM_00590.
GTP => GMP. GTP + H2O <=> GMP + Diphosphate (R00426, EC 3.6.1.9). Catalysed by nucleoside triphosphate diphosphatase: RUM_10090.
GTP => Guanosine 3'-diphosphate 5'-triphosphate. ATP + GTP <=> AMP + Guanosine 3'-diphosphate 5'-triphosphate (R00429, EC 2.7.6.5). Catalysed by GTP diphosphokinase / guanosine-3',5'-bis(diphosphate) 3'-diphosphatase: RUM_06650.
Guanosine 3',5'-bis(diphosphate) <=> GDP. Guanosine 3',5'-bis(diphosphate) + H2O <=> GDP + Diphosphate (R00336, EC 3.1.7.2). Catalysed by GTP diphosphokinase / guanosine-3',5'-bis(diphosphate) 3'-diphosphatase: RUM_06650.
GTP => P1,P4-Bis(5'-guanosyl) tetraphosphate. P1,P4-Bis(5'-guanosyl) tetraphosphate + H2O <=> GTP + GMP (R01232, EC 3.6.1.17). Catalysed by bis(5'-nucleosidyl)-tetraphosphatase: RUM_04020.
GTP => dGTP. GTP + Formate <=> dGTP + CO2 + H2O (R11633, EC 1.1.98.6). Catalysed by ribonucleoside-triphosphate reductase (formate): RUM_22960.
ITP => IMP. ITP + H2O <=> IMP + Diphosphate (R00720, EC 3.6.1.66). Catalysed by XTP/dITP diphosphohydrolase: RUM_12970; nucleoside triphosphate diphosphatase: RUM_10090.
ADP-ribose => D-Ribose 5-phosphate. ADP-ribose + H2O <=> AMP + D-Ribose 5-phosphate (R01054, EC 3.6.1.13, 3.6.1.-). Catalysed by ADP-ribose diphosphatase: RUM_09890.
alpha-D-Ribose 1-phosphate <=> D-Ribose 5-phosphate (R01057, EC 5.4.2.2). Catalysed by phosphoglucomutase: RUM_00620.
P1,P4-Bis(5'-xanthosyl) tetraphosphate => XTP. P1,P4-Bis(5'-xanthosyl) tetraphosphate + H2O <=> XTP + Xanthosine 5'-phosphate (R02805, EC 3.6.1.17). Catalysed by bis(5'-nucleosidyl)-tetraphosphatase: RUM_04020.
XTP => Xanthosine 5'-phosphate. XTP + H2O <=> Xanthosine 5'-phosphate + Diphosphate (R02720, EC 3.6.1.66). Catalysed by XTP/dITP diphosphohydrolase: RUM_12970.
dITP => 2'-Deoxyinosine 5'-phosphate. dITP + H2O <=> 2'-Deoxyinosine 5'-phosphate + Diphosphate (R03531, EC 3.6.1.66). Catalysed by XTP/dITP diphosphohydrolase: RUM_12970.
2',3'-Cyclic AMP => 3'-AMP. 2',3'-Cyclic AMP + H2O <=> 3'-AMP (R03537, EC 3.1.4.16). Catalysed by 2',3'-cyclic-nucleotide 2'-phosphodiesterase: RUM_02380.
3'-AMP => Adenosine. 3'-AMP + H2O <=> Adenosine + Orthophosphate (R01562, EC 3.1.3.6). Catalysed by 5'/3'-nucleotidase: RUM_20660.
2',3'-Cyclic GMP => Guanosine 3'-phosphate. 2',3'-Cyclic GMP + H2O <=> Guanosine 3'-phosphate (R05135, EC 3.1.4.16). Catalysed by 2',3'-cyclic-nucleotide 2'-phosphodiesterase: RUM_02380.
Guanosine 3'-phosphate => Guanosine. Guanosine 3'-phosphate + H2O <=> Guanosine + Orthophosphate (R02148, EC 3.1.3.6). Catalysed by 5'/3'-nucleotidase: RUM_20660.
Sulfate => Adenylyl sulfate. ATP + Sulfate <=> Diphosphate + Adenylyl sulfate (R00529, EC 2.7.7.4). Catalysed by sulfate adenylyltransferase subunit 2: RUM_17200.

Modules complete in this genome:
PRPP biosynthesis, ribose-5P => PRPP (M00005)
